Selenocysteinyl-tRNA(Sec) biosynthesis in Streptomyces nitrosporeus

Class: Aminoacyl-tRNA biosynthesis. Proteins placed by automatic annotation (unreviewed entries).

Sub-pathway: L-seryl-tRNA(Sec) from L-serine and tRNA(Sec)
Step 1 of 1: serine--tRNA ligase (EC 6.1.1.11). Genes: serS (CP967_16695, A0A5J6FER6)
  tRNA(Sec) + L-serine + ATP = L-seryl-tRNA(Sec) + AMP + diphosphate + H(+) [RHEA:42580]
  tRNA(Ser) + L-serine + ATP = L-seryl-tRNA(Ser) + AMP + diphosphate + H(+) [RHEA:12292]
